One subsystem of Gut microbiome atlas model msp_0642, a genome-scale metabolic model of Proteobacteria bacterium CAG:495 (metagenomic species pangenome msp_0642): 3 reactions.
The model file names no subsystems; reactions are grouped by the subsystem or pathway that their identifiers have in BiGG, VMH, KEGG or MetaCyc, so a group may be only a fragment of its pathway.

1. retinol: NADP+ oxidoreductase, EC 1.1.1.-, 1.1.1.300
   NADPH + H+ + Retinal → NADP + Retinol  (cytosol)

2. 11-cis-retinol: NADP+ oxidoreductase, EC 1.1.1.-
   NADPH + H+ + 11-cis-Retinal → NADP + 11-cis-Retinol  (cytosol)

3. rxn11894, EC 1.1.1.-
   NADP + 9-cis-Retinol ⇌ NADPH + H+ + 9-cis-Retinal  (cytosol)

Subsystem: Retinol metabolism